Asparagine biosynthesis in Baekduia soli BR7-21

Genome GCF_007970665.1 (Actinomycetota); 1 of 2 orthologous groups present.

- AsnB, Asparagine synthetase B (glutamine-hydrolyzing) (COG0367; EC 6.3.5.4): FSW04_RS03115 (WP_146916152.1, 395 aa)
  L-aspartate + L-glutamine + ATP + H2O = L-asparagine + L-glutamate + AMP + diphosphate + H(+)
Not found in this genome: AsnA (COG2502)
